Cysteine Metabolism in Deinococcus reticulitermitis CGMCC 1 10218
Subsystem of EMBL GEMs Deinococcus reticulitermitis CGMCC 1 10218, a genome-scale metabolic model of Deinococcus reticulitermitis CGMCC 1 10218. It holds 12 reactions and 15 genes.
The model file names no subsystems; reactions are grouped by the subsystem or pathway that their identifiers have in BiGG, VMH, KEGG or MetaCyc, so a group may be only a fragment of its pathway.

1. Alanyl aminopeptidase (cys-gly), EC 3.4.13.18
   Cys-Gly + H2O → L-Cysteine + Glycine  (cytosol)
   Genes: WP_092263268.1 or WP_092265761.1

2. Cysteine synthase  Thiosulfate, EC 2.5.1.47, 2.5.1.49, 4.2.99.8
   O-Acetyl-L-serine + Reduced thioredoxin + Thiosulfate ⇌ Acetate + L-Cysteine + H+ + Sulfite + Oxidized thioredoxin  (cytosol)
   Genes: WP_092264063.1

3. Cysteine Desulfhydrase, EC 4.4.1.8
   L-Cysteine + H2O → Hydrogen sulfide + Ammonium + Pyruvate  (cytosol)
   Genes: WP_092264162.1

4. Cysteine synthase, EC 2.5.1.65
   O-Acetyl-L-serine + Hydrogen sulfide → Acetate + L-Cysteine + H+  (cytosol)
   Genes: WP_092264063.1 or WP_092264995.1

5. Cysteine desulfurase
   L-Cysteine → L-Alanine + Sulfur  (cytosol)
   Genes: WP_092265761.1

6. Cysteine synthase, EC 2.5.1.47, 2.5.1.65
   O-Acetyl-L-serine + Hydrogen sulfide → Acetate + L-Cysteine  (cytosol)
   Genes: WP_092264063.1

7. Sulfate adenyltransferase, EC 2.7.7.4
   ATP + GTP + H2O + Sulfate → Adenosine 5'-phosphosulfate + GDP + Phosphate + Diphosphate  (cytosol)
   Genes: WP_092262520.1

8. Adenylyl-sulfate kinase, EC 2.7.1.25
   Adenosine 5'-phosphosulfate + ATP → ADP + H+ + 3'-Phosphoadenylyl sulfate  (cytosol)
   Genes: WP_092264669.1 or WP_092264776.1

9. Phosphoadenylyl-sulfate reductase (thioredoxin), EC 1.8.4.8
   3'-Phosphoadenylyl sulfate + Reduced thioredoxin → 2 H+ + Adenosine 3',5'-bisphosphate + Sulfite + Oxidized thioredoxin  (cytosol)
   Genes: WP_092264187.1 or WP_092264670.1 or WP_092265258.1

10. 3',5'-bisphosphate nucleotidase, EC 3.1.3.7
   H2O + Adenosine 3',5'-bisphosphate → AMP + Phosphate  (cytosol)
   Genes: WP_092263184.1 or WP_092265703.1

11. Serine O-acetyltransferase, EC 2.3.1.30
   Acetyl-CoA + L-Serine ⇌ O-Acetyl-L-serine + CoA  (cytosol)
   Genes: WP_092263660.1

12. O-acetyl-L-serine sulfhydrylase, EC 2.5.1.47
   O-Acetyl-L-serine + Thiosulfate → Acetate + S-Sulfo-L-cysteine  (cytosol)
   Genes: WP_092264063.1 or WP_092265024.1